Organism: Pedobacter cryophilus. Proteins placed by automatic annotation (unreviewed entries).

Member: UDP-glucose--hexose-1-phosphate uridylyltransferase (EC 2.7.7.12). Genes: FA046_10480 (A0A4U1BYV5)
  alpha-D-galactose 1-phosphate + UDP-alpha-D-glucose = alpha-D-glucose 1-phosphate + UDP-alpha-D-galactose [RHEA:13989]
Member: UDP-glucose 4-epimerase (EC 5.1.3.2). Genes: galE (FA046_00080, A0A4U1C6W3)
  UDP-alpha-D-glucose = UDP-alpha-D-galactose [RHEA:22168]

Pathway: galactose metabolism (carbohydrate metabolism) in Pedobacter cryophilus.
